# Amycolatopsis sp. CA-230715

Carbohydrate-active enzymes of this genome, by CAZy family (locus or protein name [GenBank protein]).
Taxonomy ID: 2745196
Lineage: cellular organisms; Bacteria; Bacillati; Actinomycetota; Actinomycetes; Pseudonocardiales; Pseudonocardiaceae; Amycolatopsis; unclassified Amycolatopsis
Glycoside Hydrolases (GH) in 114 proteins; GlycosylTransferases (GT) in 87 proteins; Polysaccharide Lyases (PL) in 6 proteins; Carbohydrate Esterases (CE) in 7 proteins; Auxiliary Activitys (AA) in 3 proteins; Carbohydrate-Binding Modules (CBM) in 23 proteins

GH1 (2): HUW46_03769 (Bgla_2) [QWF80349.1]; HUW46_04661 (Bgla_3) [QWF81235.1]
GH2 (3): HUW46_06768 (Lacz_3) [QWF83328.1]; HUW46_06888 (UidA) [QWF83447.1]; HUW46_08023 (CsxA) [QWF84573.1]
GH2+CBMnc+GH2 (1): HUW46_06594 (Lacz_2) [QWF83154.1]
GH3 (5): HUW46_06792 (Nagz_3) [QWF83352.1]; HUW46_05622 (Nagz_2) [QWF82185.1]; HUW46_04830 (Nagz_1) [QWF81399.1]; HUW46_02763 [QWF79355.1]; HUW46_06697 (BglB) [QWF83257.1]
GH4 (2): HUW46_01900 (Lich_1) [QWF78504.1]; HUW46_02524 (Lich_2) [QWF79117.1]
GH5 (2): HUW46_08055 [QWF84604.1]; HUW46_04712 [QWF81282.1]
GH13 (4): HUW46_06117 (TreY) [QWF82678.1]; HUW46_06903 (MalL) [QWF83462.1]; HUW46_06121 (GlgE) [QWF82682.1]; HUW46_06122 (TreS) [QWF82683.1]
GH15 (2): HUW46_04947 [QWF81515.1]; HUW46_05030 (CgA) [QWF81597.1]
GH16 (2): HUW46_08316 (Glca_2) [QWF84864.1]; HUW46_00138 (Bgla_1) [QWF76759.1]
GH18 (8): HUW46_08328 [QWF84876.1]; HUW46_00913 (ChtA) [QWF77521.1]; HUW46_02267 (ChiD) [QWF78869.1]; HUW46_06647 (Chia2_3) [QWF83207.1]; HUW46_01806 (Chia2_1) [QWF78410.1]; HUW46_03443 (Chia2_2) [QWF80028.1]; HUW46_07917 (Chia2_4) [QWF84467.1]; HUW46_02272 [QWF78874.1]
GH18+CBM16 (1): HUW46_00047 [QWF76671.1]
GH19 (1): HUW46_08595 [QWF85141.1]
GH20 (3): HUW46_00563 (ExoI) (fragment) [QWF77180.1]; HUW46_05358 [QWF81923.1]; HUW46_01157 [QWF77765.1]
GH25 (9): HUW46_03674 (Acm_1) [QWF80255.1]; HUW46_01853 [QWF78457.1]; HUW46_01067 [QWF77675.1]; HUW46_05388 [QWF81953.1]; HUW46_04552 [QWF81126.1]; HUW46_04288 [QWF80863.1]; HUW46_07232 [QWF83789.1]; HUW46_04289 (Acm_2) [QWF80864.1]; HUW46_03574 [QWF80156.1]
GH27 (2): HUW46_02851 (Agaa_1) [QWF79443.1]; HUW46_06259 (Agaa_3) [QWF82820.1]
GH27+CBM51 (1): HUW46_05826 [QWF82389.1]
GH28 (1): HUW46_05239 [QWF81806.1]
GH29 (4): HUW46_05349 [QWF81914.1]; HUW46_05344 [QWF81909.1]; HUW46_00100 [QWF76724.1]; HUW46_00025 [QWF76649.1]
GH30 (1): HUW46_00450 [QWF77070.1]
GH31 (2): HUW46_07256 [QWF83813.1]; HUW46_00159 [QWF76780.1]
GH35 (1): HUW46_02158 (BgA) [QWF78760.1]
GH43 (2): HUW46_06585 [QWF83145.1]; HUW46_08099 [QWF84648.1]
GH46 (1): HUW46_01673 (CsN) [QWF78278.1]
GH55 (1): HUW46_07051 [QWF83608.1]
GH57 (1): HUW46_06771 [QWF83331.1]
GH63 (1): HUW46_01021 [QWF77629.1]
GH64 (1): HUW46_08070 [QWF84619.1]
GH65 (1): HUW46_00349 [QWF76969.1]
GH75 (1): HUW46_03225 [QWF79812.1]
GH76 (1): HUW46_04179 [QWF80755.1]
GH77 (1): HUW46_06115 (MalQ) [QWF82676.1]
GH78 (1): HUW46_00147 [QWF76768.1]
GH84+CBM32 (1): HUW46_03191 [QWF79778.1]
GH88 (1): HUW46_08587 (UgL) [QWF85133.1]
GH89 (1): HUW46_00066 [QWF76690.1]
GH92 (7): HUW46_06569 [QWF83129.1]; HUW46_07000 [QWF83557.1]; HUW46_06224 [QWF82785.1]; HUW46_08460 [QWF85007.1]; HUW46_05272 [QWF81839.1]; HUW46_08454 [QWF85001.1]; HUW46_06225 [QWF82786.1]
GH93 (1): HUW46_03192 [QWF79779.1]
GH95 (2): HUW46_07130 [QWF83687.1]; HUW46_07131 [QWF83688.1]
GH97 (1): HUW46_02850 [QWF79442.1]
GH105 (1): HUW46_05238 (YteR) [QWF81805.1]
GH109 (1): HUW46_01726 [QWF78331.1]
GH116 (1): HUW46_08397 [QWF84945.1]
GH116+CBM38+CBM38+GH116 (1): HUW46_07098 (fragment) [QWF83655.1]
GH128 (1): HUW46_05857 [QWF82420.1]
GH141 (1): HUW46_01112 [QWF77720.1]
GH141+GH2 (1): HUW46_02210 (Lacz_1) [QWF78812.1]
GH171 (1): HUW46_04829 [QWF81398.1]
GH172 (2): HUW46_07091 (fragment) [QWF83648.1]; HUW46_06316 [QWF82877.1]
GH178 (1): HUW46_07823 (fragment) [QWF84373.1]
GH183 (1): HUW46_05387 [QWF81952.1]
GH184 (3): HUW46_04468 [QWF81043.1]; HUW46_08635 [QWF85181.1]; HUW46_02500 [QWF79093.1]
GHnc (8): HUW46_04254 [QWF80830.1]; HUW46_05447 [QWF82011.1]; HUW46_06839 [QWF83399.1]; HUW46_00897 [QWF77505.1]; HUW46_05858 [QWF82421.1]; HUW46_02097 [QWF78699.1]; HUW46_07171 [QWF83728.1]; HUW46_05455 [QWF82019.1]
GHnc+CBM50 (1): HUW46_05086 [QWF81653.1]
GT1 (19): HUW46_04144 (Tylcv_2) [QWF80720.1]; HUW46_01950 (Tyln_1) [QWF78554.1]; HUW46_05873 (Tylcv_3) [QWF82436.1]; HUW46_07162 (Rebg_1) [QWF83719.1]; HUW46_03144 (fragment) [QWF79732.1]; HUW46_01951 (Tyln_2) [QWF78555.1]; HUW46_07960 (Tyln_4) [QWF84510.1]; HUW46_04898 (Novm_3) [QWF81466.1]; HUW46_07341 (Rebg_2) [QWF83898.1]; HUW46_01952 [QWF78556.1]; HUW46_03145 (Novm_2) (fragment) [QWF79733.1]; HUW46_06741 (ElmgT) [QWF83301.1]; HUW46_07969 (Rebg_3) [QWF84519.1]; HUW46_07605 (Tyln_3) [QWF84161.1]; HUW46_06699 (AknK) [QWF83259.1]; HUW46_07981 [QWF84531.1]; HUW46_00130 (OleD) [QWF76754.1]; HUW46_02797 (Novm_1) [QWF79389.1]; HUW46_01954 (Tylcv_1) [QWF78558.1]
GT2 (19): HUW46_03731 [QWF80311.1]; HUW46_02671 [QWF79264.1]; HUW46_04635 [QWF81209.1]; HUW46_03730 [QWF80310.1]; HUW46_02667 (Wbbl_1) [QWF79260.1]; HUW46_01239 [QWF77846.1]; HUW46_00652 [QWF77262.1]; HUW46_09533 [QWF86052.1]; HUW46_03219 (Wbbl_2) [QWF79806.1]; HUW46_04726 [QWF81296.1]; HUW46_05659 [QWF82222.1]; HUW46_03606 (Glft1) [QWF80187.1]; HUW46_03003 [QWF79594.1]; HUW46_05837 [QWF82400.1]; HUW46_03612 (Glft2) [QWF80193.1]; HUW46_08800 (Ppm1) [QWF85346.1]; HUW46_03217 [QWF79804.1]; HUW46_02670 [QWF79263.1]; HUW46_05323 [QWF81889.1]
GT2+GT4 (1): HUW46_03224 [QWF79811.1]
GT4 (15): HUW46_01549 (Pimb_1) [QWF78154.1]; HUW46_03266 (MgtA) [QWF79853.1]; HUW46_02672 (Msha_3) [QWF79265.1]; HUW46_07630 (Msha_6) [QWF84182.1]; HUW46_07646 (PimA) [QWF84198.1]; HUW46_07825 (Msha_7) [QWF84375.1]; HUW46_03643 (Pimb_2) [QWF80224.1]; HUW46_06125 (GlgM) [QWF82686.1]; HUW46_03333 (Msha_4) [QWF79920.1]; HUW46_03265 (PimC) [QWF79852.1]; HUW46_02669 (Msha_2) [QWF79262.1]; HUW46_02668 (Msha_1) [QWF79261.1]; HUW46_06767 [QWF83327.1]; HUW46_07608 (Msha_5) [QWF84164.1]; HUW46_07632 (fragment) [QWF84184.1]
GT20 (1): HUW46_04948 (OtsA) [QWF81516.1]
GT26 (1): HUW46_03223 (WecG) [QWF79810.1]
GT28 (2): HUW46_00397 (Murg_1) [QWF77017.1]; HUW46_09297 (Murg_2) (fragment) [QWF85817.1]
GT35 (1): HUW46_06239 (GlgP) [QWF82800.1]
GT39 (2): HUW46_06618 (Pmt_2) [QWF83178.1]; HUW46_05367 (Pmt_1) [QWF81932.1]
GT51 (2): HUW46_04787 (Pona1) [QWF81356.1]; HUW46_03974 (MtgA) [QWF80551.1]
GT53 (3): HUW46_01115 [QWF77723.1]; HUW46_01748 (Embc_1) [QWF78353.1]; HUW46_03621 (Embc_2) [QWF80202.1]
GT81 (2): HUW46_02641 (Gpgs_1) [QWF79234.1]; HUW46_07815 (Gpgs_2) [QWF84365.1]
GT85 (2): HUW46_04855 (Afta_2) [QWF81423.1]; HUW46_02895 (Afta_1) [QWF79487.1]
GT87 (8): HUW46_06513 [QWF83074.1]; HUW46_00211 (fragment) [QWF76831.1]; HUW46_02698 [QWF79291.1]; HUW46_08081 [QWF84630.1]; HUW46_02697 [QWF79290.1]; HUW46_04968 [QWF81535.1]; HUW46_00160 [QWF76781.1]; HUW46_06670 [QWF83230.1]
GT119 (5): HUW46_00398 (Ftsw_1) [QWF77018.1]; HUW46_01093 (Ftsw_2) [QWF77701.1]; HUW46_03809 (Roda_2) [QWF80388.1]; HUW46_02381 (Roda_1) [QWF78981.1]; HUW46_07584 (Roda_3) [QWF84140.1]
GT121 (1): HUW46_07631 [QWF84183.1]
GTnc (2): HUW46_03596 [QWF80177.1]; HUW46_03215 [QWF79802.1]
PL6 (1): HUW46_06438 [QWF82999.1]
PL7 (1): HUW46_07554 [QWF84110.1]
PL8 (1): HUW46_07146 (XlY) [QWF83703.1]
PL14 (1): HUW46_08089 [QWF84638.1]
PL31 (1): HUW46_07335 [QWF83892.1]
PL38 (1): HUW46_07273 [QWF83830.1]
CE1 (1): HUW46_06363 [QWF82924.1]
CE4 (1): HUW46_00981 [QWF77589.1]
CE5 (1): HUW46_07380 [QWF83937.1]
CE7 (1): HUW46_08052 (Axea_1) [QWF84601.1]
CE9 (1): HUW46_04209 (Agaa_2) [QWF80785.1]
CE14 (2): HUW46_05552 (Mca_2) [QWF82115.1]; HUW46_05649 (Mshb_2) [QWF82212.1]
AA10 (3): HUW46_01102 (Gbpa_1) [QWF77710.1]; HUW46_03719 (Gbpa_2) [QWF80299.1]; HUW46_08307 (CbpD) [QWF84855.1]
CBM2+GH18 (1): HUW46_07385 [QWF83942.1]
CBM5 (1): HUW46_06135 [QWF82696.1]
CBM12 (1): HUW46_02015 [QWF78617.1]
CBM13 (4): HUW46_00872 [QWF77480.1]; HUW46_02333 [QWF78934.1]; HUW46_08162 [QWF84710.1]; HUW46_01505 [QWF78110.1]
CBM16+GH18 (1): HUW46_07576 [QWF84132.1]
CBM32 (2): HUW46_07336 (Cpda_3) [QWF83893.1]; HUW46_07472 (Plcn_1) [QWF84028.1]
CBM35 (1): HUW46_00268 [QWF76888.1]
CBM48+GH13 (4): HUW46_06118 (TreZ) [QWF82679.1]; HUW46_06120 (Glgx_2) [QWF82681.1]; HUW46_06116 (Glgx_1) [QWF82677.1]; HUW46_06124 (GlgB) [QWF82685.1]
CBM50 (2): HUW46_01222 [QWF77829.1]; HUW46_04445 [QWF81020.1]